CTP biosynthesis via de novo pathway in Marvinbryantia formatexigens DSM 14469

Class: Pyrimidine metabolism. Proteins placed by automatic annotation (unreviewed entries).

Sub-pathway: UDP from UMP (UMPK route)
Step 1 of 1: UMP kinase (EC 2.7.4.22). Genes: pyrH (BRYFOR_09262, C6LKR5)
  UMP + ATP = UDP + ADP [RHEA:24400]

Sub-pathway: CTP from UDP
Step 2 of 2: CTP synthase (glutamine hydrolyzing) (EC 6.3.4.2). Genes: pyrG (BRYFOR_05896, C6LBA1)
  UTP + L-glutamine + ATP + H2O = CTP + L-glutamate + ADP + phosphate + 2 H(+) [RHEA:26426]
  L-glutamine + H2O = L-glutamate + NH4(+) [RHEA:15889]
  UTP + NH4(+) + ATP = CTP + ADP + phosphate + 2 H(+) [RHEA:16597]
